One subsystem of EMBL GEMs Rhodovibrio salinarum DSM 9154, a genome-scale metabolic model of Rhodovibrio salinarum DSM 9154: 127 reactions and 110 genes.
The model file names no subsystems; reactions are grouped by the subsystem or pathway that their identifiers have in BiGG, VMH, KEGG or MetaCyc, so a group may be only a fragment of its pathway.

1. 4-amino-4-deoxychorismate synthase, EC 2.6.1.85
   Chorismate + L-Glutamine -> 4-amino-4-deoxychorismate + L-Glutamate  (cytosol)
   Genes: WP_027287174.1 and WP_027288972.1

2. 4-aminobenzoate synthase, EC 4.1.3.38
   4-amino-4-deoxychorismate -> 4-Aminobenzoate + H+ + Pyruvate  (cytosol)
   Genes: WP_027289239.1

3. Dihydropteroate synthase, EC 2.5.1.15
   4-Aminobenzoate + 6-hydroxymethyl-dihydropterin pyrophosphate -> Dihydropteroate + Diphosphate  (cytosol)
   Genes: WP_081728562.1

4. Dihydrofolate synthase, EC 6.3.2.17
   ATP + Dihydropteroate + L-Glutamate -> ADP + 7,8-Dihydrofolate + H+ + Phosphate  (cytosol)
   Genes: WP_027288256.1

5. Dihydrofolate reductase, EC 1.5.1.3
   7,8-Dihydrofolate + H+ + NADPH <-> NADP+ + 5,6,7,8-Tetrahydrofolate  (cytosol)
   Genes: WP_027288019.1

6. Gamma-glutamylcysteine synthetase, EC 6.3.2.2
   ATP + L-Cysteine + L-Glutamate -> ADP + Gamma-L-Glutamyl-L-cysteine + H+ + Phosphate  (cytosol)
   Genes: WP_037255762.1

7. Glutathione synthetase, EC 6.3.2.3
   ATP + Gamma-L-Glutamyl-L-cysteine + Glycine -> ADP + Reduced glutathione + H+ + Phosphate  (cytosol)
   Genes: WP_081728395.1

8. Formaldehyde glutathione ligase (spontaneous), EC 4.4.1.22
   Formaldehyde + Reduced glutathione <-> Hydroxymethylglutathione  (cytosol)
   Genes: none (spontaneous)

9. Formaldehyde dehydrogenase, EC 1.1.1, 1.1.1.284
   Hydroxymethylglutathione + NAD+ <-> S-Formylglutathione + H+ + NADH  (cytosol)
   Genes: WP_027289132.1

10. S-Formylglutathione hydralase, EC 3.1.2.12
   S-Formylglutathione + H2O -> Formate + Reduced glutathione + H+  (cytosol)
   Genes: WP_027289131.1

11. Glutathione oxidoreductase, EC 1.8.1.7
   Oxidized glutathione + H+ + NADPH <-> 2 Reduced glutathione + NADP+  (cytosol)
   Genes: WP_027288348.1

12. Glutamyl-tRNA synthetase, EC 6.1.1.24
   ATP + L-Glutamate + TRNA (Glu) -> AMP + L-Glutamyl-tRNA(Glu) + Diphosphate  (cytosol)
   Genes: WP_027288978.1 or WP_037257404.1 or WP_081728445.1

13. Glutamyl-tRNA reductase, EC 1.2.1.70
   L-Glutamyl-tRNA(Glu) + H+ + NADPH -> L-Glutamate 1-semialdehyde + NADP+ + TRNA (Glu)  (cytosol)
   Genes: WP_037255609.1

14. Glutamate-1-semialdehyde aminotransferase, EC 5.4.3.8
   L-Glutamate 1-semialdehyde <-> 5-Amino-4-oxopentanoate  (cytosol)

15. Porphobilinogen synthase, EC 4.2.1.24
   2 5-Amino-4-oxopentanoate -> H+ + 2 H2O + Porphobilinogen  (cytosol)
   Genes: WP_037258380.1

16. Hydroxymethylbilane synthase, EC 4.3.1.8
   H2O + 4 Porphobilinogen -> Hydroxymethylbilane + 4 Ammonium  (cytosol)

17. Uroporphyrinogen-III synthase, EC 4.2.1.75
   Hydroxymethylbilane -> H2O + Uroporphyrinogen III  (cytosol)
   Genes: WP_027289157.1

18. Uroporphyrinogen methyltransferase, EC 2.1.1.107
   2 S-Adenosyl-L-methionine + Uroporphyrinogen III -> 2 S-Adenosyl-L-homocysteine + Dihydrosirohydrochlorin + H+  (cytosol)
   Genes: WP_027289157.1 or WP_051432397.1

19. Sirohydrochlorin dehydrogenase (NAD), EC 1.3.1.76
   Dihydrosirohydrochlorin + NAD+ -> H+ + NADH + Sirohydrochlorin  (cytosol)
   Genes: WP_051432397.1

20. Sirohydrochlorin ferrochelatase, EC 4.99.1.4
   Fe2+ + Sirohydrochlorin -> 3 H+ + Siroheme  (cytosol)
   Genes: WP_051432397.1

21. Uroporphyrinogen decarboxylase (uroporphyrinogen III), EC 4.1.1.37
   4 H+ + Uroporphyrinogen III -> 4 CO2 + Coproporphyrinogen III  (cytosol)
   Genes: WP_027287335.1

22. Coproporphyrinogen oxidase (O2 required), EC 1.3.3.3
   Coproporphyrinogen III + 2 H+ + O2 -> 2 CO2 + 2 H2O + Protoporphyrinogen IX  (cytosol)
   Genes: WP_027287856.1 or WP_051431704.1

23. Protoporphyrinogen oxidase (aerobic), EC 1.3.3.4
   1.5 O2 + Protoporphyrinogen IX -> 3 H2O + Protoporphyrin  (cytosol)
   Genes: WP_027287534.1 or WP_037255514.1

24. Ferrochelatase, EC 4.99.1.1
   Fe2+ + Protoporphyrin -> 2 H+ + Protoheme  (cytosol)
   Genes: WP_051432244.1

25. Heme O synthase, EC 2.5.1.-
   Farnesyl diphosphate + H2O + Protoheme -> Heme O + Diphosphate  (cytosol)
   Genes: WP_081728348.1

26. Oxygen Independent coproporphyrinogen-III oxidase, EC 1.3.99.22
   2 S-Adenosyl-L-methionine + Coproporphyrinogen III -> 2 CO2 + 2 5'-Deoxyadenosine + 2 L-Methionine + Protoporphyrinogen IX  (cytosol)
   Genes: WP_051431704.1 or WP_081728734.1

27. 5'-deoxyadenosine nuclosidase
   5'-Deoxyadenosine + H2O -> 5'-deoxyribose + Adenine  (cytosol)

28. O-Phospho-4-hydroxy-L-threonine:2-oxoglutarate aminotransferase, EC 2.6.1.52
   L-Glutamate + 2-Oxo-3-hydroxy-4-phosphobutanoate <-> 2-Oxoglutarate + O-Phospho-4-hydroxy-L-threonine  (cytosol)

29. 4-Hydroxy-L-threonine synthase, EC 4.2.3.1
   H2O + O-Phospho-4-hydroxy-L-threonine -> 4-Hydroxy-L-threonine + Phosphate  (cytosol)
   Genes: WP_027289931.1

30. Pyridoxine 5'-phosphate synthase
   1-deoxy-D-xylulose 5-phosphate + NAD+ + O-Phospho-4-hydroxy-L-threonine -> CO2 + H+ + 2 H2O + NADH + Pyridoxine 5'-phosphate + Phosphate  (cytosol)
   Genes: WP_027288833.1 and WP_027289233.1

31. Pyridoxine 5'-phosphate oxidase, EC 1.4.3.5
   O2 + Pyridoxine 5'-phosphate -> Hydrogen peroxide + Pyridoxal 5'-phosphate  (cytosol)
   Genes: WP_027287180.1 or WP_027288038.1

32. D-alanine transaminase
   D-Alanine + Pyridoxal 5'-phosphate -> Pyridoxamine 5'-phosphate + Pyruvate  (cytosol)
   Genes: WP_027288898.1

33. Hypothetical enyme, EC 3.1.3.74
   H2O + Pyridoxamine 5'-phosphate -> Phosphate + Pyridoxamine  (cytosol)

34. Pyridoxamine kinase, EC 2.7.1.35
   ATP + Pyridoxamine -> ADP + H+ + Pyridoxamine 5'-phosphate  (cytosol)
   Genes: WP_037255616.1

35. Pyridoxamine 5'-phosphate oxidase, EC 1.4.3.5
   H2O + O2 + Pyridoxamine 5'-phosphate -> Hydrogen peroxide + Ammonium + Pyridoxal 5'-phosphate  (cytosol)
   Genes: WP_027287180.1 or WP_027288038.1

36. Alanine transaminase
   L-Alanine + Pyridoxal 5'-phosphate -> Pyridoxamine 5'-phosphate + Pyruvate  (cytosol)
   Genes: WP_027288898.1

37. Pyridoxal 5-phosphate phosphatase, EC 3.1.3.74
   H2O + Pyridoxal 5'-phosphate -> Phosphate + Pyridoxal  (cytosol)
   Genes: WP_037255616.1

38. Pyridoxal kinase, EC 2.7.1.35
   ATP + Pyridoxal -> ADP + H+ + Pyridoxal 5'-phosphate  (cytosol)
   Genes: WP_037255616.1

39. Pyridoxine 5-phosphate phosphatase, EC 3.1.3.74
   H2O + Pyridoxine 5'-phosphate -> Phosphate + Pyridoxine  (cytosol)
   Genes: WP_037255616.1

40. Pyridoxine kinase, EC 2.7.1.35
   ATP + Pyridoxine -> ADP + H+ + Pyridoxine 5'-phosphate  (cytosol)
   Genes: WP_037255616.1

41. Cyclic pyranopterin monophosphate synthase, EC 4.1.99.18
   GTP + H2O -> Cyclic pyranopterin monophosphate + Diphosphate  (cytosol)
   Genes: WP_027288975.1 and WP_037256585.1

42. Molybdopterin synthase
   Cyclic pyranopterin monophosphate + Cu2+ + 2 MoaD Protein with thiocarboxylate -> 5 H+ + 2 MoaD Protein with carboxylate + Molybdopterin  (cytosol)
   Genes: WP_027287757.1 and WP_027287758.1

43. Molybdopterin synthase sulfurylase
   ATP + H+ + MoaD Protein with carboxylate -> MoaD Protein with bound AMP + Diphosphate  (cytosol)

44. MoaD sulfuration (nadh, assumed)
   IscS with bound sulfur + MoaD Protein with bound AMP + NADH -> AMP + IscS sulfur acceptor protein + MoaD Protein with thiocarboxylate + NAD+  (cytosol)
   Genes: WP_027287757.1 and WP_051432149.1

45. ISC Cysteine desulfuration
   L-Cysteine + IscS sulfur acceptor protein -> L-Alanine + IscS with bound sulfur  (cytosol)
   Genes: WP_027289143.1 or WP_051432149.1

46. Thiazole phosphate synthesis
   ATP + Dehydroglycine + 1-deoxy-D-xylulose 5-phosphate + H+ + IscS with bound sulfur + NADPH -> 4-Methyl-5-(2-phosphoethyl)-thiazole + AMP + CO2 + 2 H2O + IscS sulfur acceptor protein + NADP+ + Diphosphate  (cytosol)
   Genes: WP_027287434.1 and WP_027288535.1 and WP_027289143.1 and WP_051432016.1

47. Thiamine-phosphate diphosphorylase, EC 2.5.1.3
   2-Methyl-4-amino-5-hydroxymethylpyrimidine diphosphate + 4-Methyl-5-(2-phosphoethyl)-thiazole + H+ -> Diphosphate + Thiamin monophosphate  (cytosol)
   Genes: WP_027288198.1 or WP_027289340.1

48. Thiamine-phosphate kinase, EC 2.7.4.16
   ATP + Thiamin monophosphate -> ADP + Thiamine diphosphate  (cytosol)
   Genes: WP_037256250.1

49. Molybdopterin adenylyltransferase, EC 2.7.7.75
   ATP + H+ + Molybdopterin -> Adenylated molybdopterin + Diphosphate  (cytosol)
   Genes: WP_027288593.1

50. Bis-molybdenum cofactor synthase
   Molybdenum cofactor + Adenylated molybdopterin -> AMP + Bis-molybdenum cofactor + Cu2+  (cytosol)
   Genes: WP_027287756.1 or WP_027288976.1

51. Bis-molybdopterin guanine dinucleotide synthase (single GDP)
   Bis-molybdenum cofactor + GTP + H+ -> Bis-molybdopterin mono-guanine dinucleotide + Diphosphate  (cytosol)
   Genes: WP_051431838.1 or WP_081728499.1 or (WP_051431838.1 and WP_081728464.1)

52. Bis-molybdopterin guanine dinucleotide synthase
   Bis-molybdopterin mono-guanine dinucleotide + GTP + H+ -> Bis-molybdopterin guanine dinucleotide + Diphosphate  (cytosol)
   Genes: WP_051431838.1 or WP_081728499.1 or (WP_051431838.1 and WP_081728464.1)

53. Molybdenum cofactor synthase
   2 H+ + Molybdate + Adenylated molybdopterin -> AMP + Cu2+ + H2O + Molybdenum cofactor  (cytosol)
   Genes: WP_027287756.1 or WP_027288976.1

54. 3,4-Dihydroxy-2-butanone-4-phosphate synthase, EC 4.1.99.12
   D-Ribulose 5-phosphate -> 3,4-dihydroxy-2-butanone 4-phosphate + Formate + H+  (cytosol)
   Genes: WP_027287353.1 or WP_037256252.1

55. Riboflavin synthase, EC 2.5.1.78
   4-(1-D-Ribitylamino)-5-aminouracil + 3,4-dihydroxy-2-butanone 4-phosphate -> 6,7-Dimethyl-8-(1-D-ribityl)lumazine + 2 H2O + Phosphate  (cytosol)
   Genes: WP_027288893.1 or (WP_027288893.1 and WP_027288895.1)

56. Riboflavin synthase, EC 2.5.1.9
   2 6,7-Dimethyl-8-(1-D-ribityl)lumazine -> 4-(1-D-Ribitylamino)-5-aminouracil + Riboflavin  (cytosol)
   Genes: WP_027288893.1 or WP_027288895.1 or (WP_027288893.1 and WP_027288895.1)

57. Riboflavin kinase, EC 2.7.1.26
   ATP + Riboflavin -> ADP + FMN + H+  (cytosol)
   Genes: WP_027289736.1

58. FMN adenylyltransferase, EC 2.7.7.2
   ATP + FMN + H+ -> FAD + Diphosphate  (cytosol)
   Genes: WP_027289736.1

59. FMN reductase, EC 1.5.1.42
   FMN + H+ + NADH -> Reduced FMN + NAD+  (cytosol)
   Genes: WP_027288719.1 or WP_051432155.1

60. FMN reductase, EC 1.5.1.39
   FMN + H+ + NADPH -> Reduced FMN + NADP+  (cytosol)
   Genes: WP_051432155.1

61. 2,3-dihydroxybenzoylserine hydrolase
   2,3-dihydroxybenzoylserine + H2O -> 2,3-Dihydroxybenzoate + L-Serine  (cytosol)

62. 2,3-dihydroxybenzoate adenylate synthase, EC 2.7.7.58
   2,3-Dihydroxybenzoate + ATP + H+ -> (2,3-Dihydroxybenzoyl)adenylate + Diphosphate  (cytosol)

63. Enterochelin synthase
   3 (2,3-Dihydroxybenzoyl)adenylate + 3 L-seryl-AMP -> 6 AMP + Enterochelin + 6 H+  (cytosol)

64. (L-seryl)adenylate synthase
   ATP + H+ + L-Serine <-> Diphosphate + L-seryl-AMP  (cytosol)
   Genes: WP_051431646.1 or WP_051432043.1

65. 1-Deoxy-D-xylulose kinase, EC 2.7.1
   ATP + 1-deoxy-D-xylulose -> ADP + 1-deoxy-D-xylulose 5-phosphate + H+  (cytosol)
   Genes: WP_027289795.1

66. 1-deoxy-D-xylulose reductoisomerase, EC 1.1.1.267
   1-deoxy-D-xylulose 5-phosphate + H+ + NADPH -> 2-C-methyl-D-erythritol 4-phosphate + NADP+  (cytosol)
   Genes: WP_027288987.1

67. 2-C-methyl-D-erythritol 4-phosphate cytidylyltransferase, EC 2.7.7.60
   2-C-methyl-D-erythritol 4-phosphate + CTP + H+ -> 4-(cytidine 5'-diphospho)-2-C-methyl-D-erythritol + Diphosphate  (cytosol)
   Genes: WP_027288953.1

68. 4-(cytidine 5'-diphospho)-2-C-methyl-D-erythritol kinase, EC 2.7.1.148
   4-(cytidine 5'-diphospho)-2-C-methyl-D-erythritol + ATP -> 2-phospho-4-(cytidine 5'-diphospho)-2-C-methyl-D-erythritol + ADP + H+  (cytosol)
   Genes: WP_027288596.1

69. 2-C-methyl-D-erythritol 2,4-cyclodiphosphate synthase, EC 4.6.1.12
   2-phospho-4-(cytidine 5'-diphospho)-2-C-methyl-D-erythritol -> 2-C-methyl-D-erythritol 2,4-cyclodiphosphate + CMP  (cytosol)
   Genes: WP_027288953.1

70. 2C-methyl-D-erythritol 2,4 cyclodiphosphate dehydratase
   2-C-methyl-D-erythritol 2,4-cyclodiphosphate + NADH -> 1-hydroxy-2-methyl-2-(E)-butenyl 4-diphosphate + H2O + NAD+  (cytosol)
   Genes: WP_027287531.1

71. 1-hydroxy-2-methyl-2-(E)-butenyl 4-diphosphate reductase (dmpp), EC 1.17.1.2
   H+ + 1-hydroxy-2-methyl-2-(E)-butenyl 4-diphosphate + NADH -> Dimethylallyl diphosphate + H2O + NAD+  (cytosol)
   Genes: WP_027287472.1 or WP_081728572.1

72. Dimethylallyltranstransferase, EC 2.5.1.1
   Dimethylallyl diphosphate + Isopentenyl diphosphate -> Geranyl diphosphate + Diphosphate  (cytosol)
   Genes: WP_027288587.1 or WP_027289287.1 or WP_081728915.1

73. Geranyltranstransferase, EC 2.5.1.10
   Geranyl diphosphate + Isopentenyl diphosphate -> Farnesyl diphosphate + Diphosphate  (cytosol)
   Genes: WP_027288587.1 or WP_027289287.1 or WP_037255758.1 or WP_081728915.1

74. Octaprenyl pyrophosphate synthase, EC 2.5.1.90
   Farnesyl diphosphate + 5 Isopentenyl diphosphate -> All-trans-Octaprenyl diphosphate + 5 Diphosphate  (cytosol)
   Genes: WP_081728915.1

75. 1,4-dihydroxy-2-naphthoate octaprenyltransferase
   1,4-Dihydroxy-2-naphthoate + All-trans-Octaprenyl diphosphate -> 2-Demethylmenaquinone 8 + CO2 + H+ + Diphosphate  (cytosol)
   Genes: WP_051431948.1

76. S-adenosylmethione:2-demethylmenaquinone methyltransferase
   2-Demethylmenaquinone 8 + S-Adenosyl-L-methionine -> S-Adenosyl-L-homocysteine + H+ + Menaquinone 8  (cytosol)
   Genes: WP_027287429.1

77. 1,4-dihydroxy-2-naphthoate octaprenyltransferase, EC 2.5.1.74
   1,4-Dihydroxy-2-naphthoate + H+ + All-trans-Octaprenyl diphosphate -> 2-Demethylmenaquinol 8 + CO2 + Diphosphate  (cytosol)
   Genes: WP_051431948.1 or WP_051431965.1

78. S-adenosylmethione:2-demthylmenaquinole methyltransferase (menaquinone 8), EC 2.1.1.163
   2-Demethylmenaquinol 8 + S-Adenosyl-L-methionine -> S-Adenosyl-L-homocysteine + H+ + Menaquinol 8  (cytosol)
   Genes: WP_027287429.1 or WP_027289195.1

79. Hydroxybenzoate octaprenyltransferase, EC 2.5.1.39
   4-Hydroxybenzoate + All-trans-Octaprenyl diphosphate -> 3-Octaprenyl-4-hydroxybenzoate + Diphosphate  (cytosol)
   Genes: WP_081728356.1

80. Octaprenyl-hydroxybenzoate decarboxylase, EC 4.1.1.98
   3-Octaprenyl-4-hydroxybenzoate + H+ -> 2-Octaprenylphenol + CO2  (cytosol)
   Genes: WP_027287560.1 or WP_027287568.1 or (WP_027287560.1 and WP_027287568.1)

81. 2-Octaprenylphenol hydroxylase
   2-Octaprenylphenol + 0.5 O2 -> 2-Octaprenyl-6-hydroxyphenol  (cytosol)
   Genes: WP_027287430.1

82. Undecaprenyl diphosphate synthase, EC 2.5.1, 2.5.1.31, 2.5.1.
   Farnesyl diphosphate + 8 Isopentenyl diphosphate -> 8 Diphosphate + Undecaprenyl diphosphate  (cytosol)
   Genes: WP_027288988.1

83. 1-hydroxy-2-methyl-2-(E)-butenyl 4-diphosphate reductase (ipdp), EC 1.17.1.2
   H+ + 1-hydroxy-2-methyl-2-(E)-butenyl 4-diphosphate + NADH -> H2O + Isopentenyl diphosphate + NAD+  (cytosol)
   Genes: WP_027287472.1 or WP_081728572.1

84. Thiazole phosphate synthesis
   ATP + L-Cysteine + 1-deoxy-D-xylulose 5-phosphate + L-Tyrosine -> 4-Methyl-5-(2-phosphoethyl)-thiazole + L-Alanine + AMP + CO2 + H+ + H2O + Diphosphate + 4-Hydroxy-benzyl alcohol  (cytosol)
   Genes: WP_027288535.1 or WP_037256250.1 or WP_051432014.1 or WP_051432015.1

85. Erythrose 4-phosphate dehydrogenase, EC 1.2.1.72
   D-Erythrose 4-phosphate + H2O + NAD+ <-> 4-Phospho-D-erythronate + 2 H+ + NADH  (cytosol)
   Genes: WP_027288317.1

86. Erythronate 4-phosphate (4per) dehydrogenase, EC 1.1.1.290
   4-Phospho-D-erythronate + NAD+ <-> H+ + NADH + 2-Oxo-3-hydroxy-4-phosphobutanoate  (cytosol)

87. FAD reductase, EC 1.5.1.45
   FAD + H+ + NADH -> FADH2 + NAD+  (cytosol)
   Genes: WP_037256462.1 or WP_051432155.1

88. Fe(III) reduction
   FADH2 + 2 Fe3+ -> FAD + 2 Fe2+ + 2 H+  (cytosol)
   Genes: WP_051432155.1

89. GDP diphosphokinase, EC 2.7.6.5
   ATP + GDP -> AMP + H+ + Guanosine 3',5'-bis(diphosphate)  (cytosol)
   Genes: WP_027288832.1

90. Guanosine-3',5'-bis(diphosphate) 3'-diphosphatase, EC 3.1.7.2
   H2O + Guanosine 3',5'-bis(diphosphate) -> GDP + Diphosphate  (cytosol)
   Genes: WP_027288832.1

91. Glutathione hydralase (periplasmic), EC 3.4.19, 3.4.19.13
   Reduced glutathione + H2O -> Cys-Gly + L-Glutamate  (periplasm)
   Genes: WP_037255762.1 or WP_037256535.1

92. GTP cyclohydrolase I, EC 3.5.4.16
   GTP + H2O -> 2-Amino-4-hydroxy-6-(erythro-1,2,3-trihydroxypropyl)dihydropteridine triphosphate + Formate + H+  (cytosol)
   Genes: WP_027288278.1 or WP_081728470.1

93. Dihydroneopterin triphosphate pyrophosphatase, EC 3.6.1.67
   2-Amino-4-hydroxy-6-(erythro-1,2,3-trihydroxypropyl)dihydropteridine triphosphate + H2O -> Dihydroneopterin monophosphate + H+ + Diphosphate  (cytosol)
   Genes: WP_037255677.1 or WP_051432247.1 or WP_081728634.1

94. Dihydroneopterin monophosphate dephosphorylase, EC 3.6.1.-
   Dihydroneopterin monophosphate + H2O -> Dihydroneopterin + Phosphate  (cytosol)
   Genes: WP_037255677.1 or WP_051432247.1 or WP_081728634.1

95. Dihydroneopterin aldolase reversible, EC 4.1.2.25
   Dihydroneopterin <-> 6-hydroxymethyl dihydropterin + Glycolaldehyde  (cytosol)
   Genes: WP_027287653.1

96. 6-hydroxymethyl-dihydropterin pyrophosphokinase, EC 2.7.6.3
   6-hydroxymethyl dihydropterin + ATP -> 6-hydroxymethyl-dihydropterin pyrophosphate + AMP + H+  (cytosol)
   Genes: WP_027288830.1

97. GTP cyclohydrolase II (25drapp), EC 3.5.4.25
   GTP + 3 H2O -> 2,5-Diamino-6-(ribosylamino)-4-(3H)-pyrimidinone 5'-phosphate + Formate + 2 H+ + Diphosphate  (cytosol)
   Genes: WP_027287353.1 or WP_037256252.1

98. Diaminohydroxyphosphoribosylaminopryrimidine deaminase (25drapp), EC 3.5.4.26
   2,5-Diamino-6-(ribosylamino)-4-(3H)-pyrimidinone 5'-phosphate + H+ + H2O -> 5-Amino-6-(5'-phosphoribosylamino)uracil + Ammonium  (cytosol)
   Genes: WP_027288896.1

99. 5-amino-6-(5-phosphoribosylamino)uracil reductase, EC 1.1.1.193
   5-Amino-6-(5'-phosphoribosylamino)uracil + H+ + NADPH -> 5-Amino-6-(5'-phosphoribitylamino)uracil + NADP+  (cytosol)
   Genes: WP_027288896.1

100. Pyrimidine phosphatase, EC 3.1.3.-
   5-Amino-6-(5'-phosphoribitylamino)uracil + H2O -> 4-(1-D-Ribitylamino)-5-aminouracil + Phosphate  (cytosol)

101. GTP diphosphokinase, EC 2.7.6.5
   ATP + GTP -> AMP + Guanosine 3'-diphosphate 5'-triphosphate + H+  (cytosol)
   Genes: WP_027288832.1

102. Guanosine 3'-diphosphate 5'-triphosphate 3'-diphosphatase, EC 3.1.7.2
   Guanosine 3'-diphosphate 5'-triphosphate + H2O -> GTP + Diphosphate  (cytosol)
   Genes: WP_027288832.1

103. Guanosine-5'-triphosphate,3'-diphosphate diphosphatase, EC 3.6.1.40
   Guanosine 3'-diphosphate 5'-triphosphate + H2O -> H+ + Phosphate + Guanosine 3',5'-bis(diphosphate)  (cytosol)
   Genes: WP_081728712.1

104. Hydroxyethylthiazole kinase, EC 2.7.1.50
   4-Methyl-5-(2-hydroxyethyl)-thiazole + ATP -> 4-Methyl-5-(2-phosphoethyl)-thiazole + ADP + H+  (cytosol)
   Genes: WP_037256462.1

105. Hydroxymethylpyrimidine kinase (ATP), EC 2.7.1.49
   4-Amino-5-hydroxymethyl-2-methylpyrimidine + ATP -> 4-Amino-2-methyl-5-phosphomethylpyrimidine + ADP + H+  (cytosol)
   Genes: WP_027288198.1 or WP_027289807.1 or WP_037255616.1

106. Phosphomethylpyrimidine kinase, EC 2.7.4.7
   4-Amino-2-methyl-5-phosphomethylpyrimidine + ATP -> 2-Methyl-4-amino-5-hydroxymethylpyrimidine diphosphate + ADP  (cytosol)
   Genes: WP_027288198.1 or WP_027289807.1

107. Isochorismate synthase, EC 5.4.4.2
   Chorismate <-> Isochorismate  (cytosol)

108. 3-methyl-2-oxobutanoate hydroxymethyltransferase, EC 2.1.2.11
   3-Methyl-2-oxobutanoate + H2O + 5,10-Methylenetetrahydrofolate -> 2-Dehydropantoate + 5,6,7,8-Tetrahydrofolate  (cytosol)
   Genes: WP_051431761.1

109. 2-dehydropantoate 2-reductase, EC 1.1.1.169
   2-Dehydropantoate + H+ + NADPH -> NADP+ + (R)-Pantoate  (cytosol)
   Genes: WP_027287717.1

110. Pantothenate synthase, EC 6.3.2.1
   Beta-Alanine + ATP + (R)-Pantoate -> AMP + H+ + (R)-Pantothenate + Diphosphate  (cytosol)
   Genes: WP_051431760.1

111. Pantothenate kinase, EC 2.7.1.33
   ATP + (R)-Pantothenate -> D-4'-Phosphopantothenate + ADP + H+  (cytosol)
   Genes: WP_027289092.1

112. Phosphopantothenate-cysteine ligase, EC 6.3.2.5
   D-4'-Phosphopantothenate + CTP + L-Cysteine -> N-((R)-4-Phosphopantothenoyl)-L-cysteine + CMP + H+ + Diphosphate  (cytosol)
   Genes: WP_037255560.1

113. Phosphopantothenoylcysteine decarboxylase, EC 4.1.1.36
   N-((R)-4-Phosphopantothenoyl)-L-cysteine + H+ -> CO2 + Pantetheine 4'-phosphate  (cytosol)
   Genes: WP_037255560.1

114. Pantetheine-phosphate adenylyltransferase, EC 2.7.7.3
   ATP + H+ + Pantetheine 4'-phosphate -> Dephospho-CoA + Diphosphate  (cytosol)
   Genes: WP_027288871.1

115. Dephospho-CoA kinase, EC 2.7.1.24
   ATP + Dephospho-CoA -> ADP + CoA + H+  (cytosol)
   Genes: WP_037255512.1

116. NAD diphosphatase, EC 3.6.1.9
   H2O + NAD+ -> AMP + 2 H+ + NMN  (cytosol)
   Genes: WP_037257145.1 or WP_081728762.1

117. Nicotinamide-nucleotide adenylyltransferase, EC 2.7.7.18
   ATP + H+ + NMN -> NAD+ + Diphosphate  (cytosol)

118. Nicotinamide-nucleotide amidase, EC 3.5.1.42
   H2O + NMN -> Ammonium + Nicotinate D-ribonucleotide  (cytosol)

119. NMN nucleosidase, EC 3.2.2.14
   H2O + NMN -> H+ + Nicotinamide + Alpha-D-Ribose 5-phosphate  (cytosol)

120. Nicotinamidase, EC 3.5.1.19
   H2O + Nicotinamide -> Nicotinate + Ammonium  (cytosol)
   Genes: WP_027288402.1 or WP_027289560.1

121. NAD kinase, EC 2.7.1.23
   ATP + NAD+ -> ADP + H+ + NADP+  (cytosol)
   Genes: WP_027289670.1

122. NAD synthase (nh3), EC 6.3.1.5
   ATP + Deamino-NAD+ + Ammonium -> AMP + H+ + NAD+ + Diphosphate  (cytosol)
   Genes: WP_027289594.1

123. O-succinylbenzoate-CoA synthase, EC 4.2.1.113
   2-Succinyl-6-hydroxy-2,4-cyclohexadiene-1-carboxylate -> H2O + O-Succinylbenzoate  (cytosol)

124. O-succinylbenzoate-CoA ligase, EC 6.2.1.26
   ATP + CoA + O-Succinylbenzoate -> AMP + Diphosphate + O-Succinylbenzoyl-CoA  (cytosol)
   Genes: WP_051431646.1

125. 1,4-dihydroxy-2-napthoyl-CoA synthase
   H+ + O-Succinylbenzoyl-CoA -> 1,4-dihydroxy-2-napthoyl-CoA + H2O  (cytosol)

126. 1,4-dihydroxy-2-napthoyl-CoA thioesterase
   1,4-dihydroxy-2-napthoyl-CoA + H2O -> CoA + 1,4-Dihydroxy-2-naphthoate + H+  (cytosol)
   Genes: WP_081728584.1

127. Tyrosine lyase, EC 4.1.99.19
   S-Adenosyl-L-methionine + NADPH + L-Tyrosine -> P-Cresol + 5'-Deoxyadenosine + Dehydroglycine + H+ + L-Methionine + NADP+  (cytosol)
   Genes: WP_051432015.1

Subsystem: Cofactor and Prosthetic Group Biosynthesis